Tetrahydrofolate interconversion in Allochromatium warmingii

Class: One-carbon metabolism. Proteins placed by automatic annotation (unreviewed entries).

Member: glycine hydroxymethyltransferase (EC 2.1.2.1). Genes: glyA (SAMN05421644_10113, A0A1H3AL00)
  (6R)-5,10-methylene-5,6,7,8-tetrahydrofolate + glycine + H2O = (6S)-5,6,7,8-tetrahydrofolate + L-serine [RHEA:15481]
Member: methylenetetrahydrofolate reductase (NADH) (EC 1.5.1.54); methylenetetrahydrofolate reductase [NAD(P)H] (EC 1.5.1.20). Genes: SAMN05421644_10215 (A0A1H3B2N6)
  (6S)-5-methyl-5,6,7,8-tetrahydrofolate + NAD(+) = (6R)-5,10-methylene-5,6,7,8-tetrahydrofolate + NADH + H(+) [RHEA:19821]
Member: methylenetetrahydrofolate dehydrogenase (NADP(+)) (EC 1.5.1.5); methenyltetrahydrofolate cyclohydrolase (EC 3.5.4.9). Genes: folD (SAMN05421644_14023, A0A1H3I621)
  (6R)-5,10-methylene-5,6,7,8-tetrahydrofolate + NADP(+) = (6R)-5,10-methenyltetrahydrofolate + NADPH [RHEA:22812]
  (6R)-5,10-methenyltetrahydrofolate + H2O = (6R)-10-formyltetrahydrofolate + H(+) [RHEA:23700]
